MapMan bin: Photosynthesis > photophosphorylation > photosystem II > photosynthetic acclimation > non-photochemical quenching (NPQ) > qH-type antenna quenching > NPQ-regulatory protein (SOQ1)
Species: Fragaria vesca
Database: MapMan bin assignment (PLAZA 5.0)
Identifier: 1.1.1.5.3.2.2
Parent bin: Photosynthesis > photophosphorylation > photosystem II > photosynthetic acclimation > non-photochemical quenching (NPQ) > qH-type antenna quenching

Genes assigned to this bin (1):
- FvH4_6g07620
